Gut microbiome atlas model msp_0165: Histidine metabolism
Organism: unclassified Lachnospiraceae (metagenomic species pangenome msp_0165)
14 reactions.
The model file names no subsystems; reactions are grouped by the subsystem or pathway that their identifiers have in BiGG, VMH, KEGG or MetaCyc, so a group may be only a fragment of its pathway.

1. 1-(5-Phospho-D-ribosyl)-ATP:pyrophosphate phosphoribosyl-transferase (rxn00789), EC 2.4.2.17
   ATP + PRPP → PPi + Phosphoribosyl-ATP  (cytosol)

2. Phosphoribosyl-ATP pyrophosphohydrolase (rxn02834), EC 3.6.1.31
   H2O + Phosphoribosyl-ATP → PPi + Phosphoribosyl-AMP  (cytosol)

3. 1-(5-phospho-D-ribosyl)-AMP 1,6-hydrolase (rxn02835), EC 3.5.4.19
   H2O + Phosphoribosyl-AMP ⇌ phosphoribosylformiminoaicar-phosphate  (cytosol)

4. N-(5'-Phospho-D-ribosylformimino)-5-amino-1- (rxn03175), EC 5.3.1.16
   phosphoribosylformiminoaicar-phosphate ⇌ phosphoribulosylformimino-AICAR-phosphate  (cytosol)

5. Imidazole-glycerol-3-phosphate synthase (rxn03135), EC 2.4.2.-, 4.1.3.-, 4.3.2.10
   L-Glutamine + phosphoribulosylformimino-AICAR-phosphate → L-Glutamate + H+ + D-erythro-imidazol-glycerol-phosphate + AICAR  (cytosol)

6. 5-Formiminotetrahydrofolate:L-glutamate N-formiminotransferase (rxn01641), EC 2.1.2.5
   L-Glutamate + 5-Formiminotetrahydrofolate ⇌ Tetrahydrofolate + N-Formimino-L-glutamate  (cytosol)

7. 5-Amino-2-oxopentanoate:2-oxoglutarate aminotransferase (rxn02320), EC 2.6.1.9
   2-Oxoglutarate + L-histidinol-phosphate ⇌ L-Glutamate + imidazole acetol-phosphate  (cytosol)

8. D-erythro-1-(Imidazol-4-yl)glycerol 3-phosphate hydro-lyase (rxn02473), EC 4.2.1.19
   D-erythro-imidazol-glycerol-phosphate → H2O + imidazole acetol-phosphate  (cytosol)

9. Nalpha-(beta-alanyl)-L-histidine hydrolase (rxn00865), EC 3.4.13.3, 3.4.13.20
   H2O + Carnosine ⇌ beta-Alanine + L-Histidine  (cytosol)

10. beta-Alanyl-N(pai)-methyl-L-histidine hydrolase (rxn02353), EC 3.4.13.5, 3.4.13.20
   H2O + Anserine ⇌ beta-Alanine + 1-Methylhistidine  (cytosol)

11. 4-imidazolone-5-propanoate amidohydrolase (rxn01642), EC 3.5.2.7
   H2O + 4-Imidazolone-5-propanoate → N-Formimino-L-glutamate  (cytosol)

12. 4,5-Dihydro-4-oxo-5-imidazolepropanoate hydro-lyase (rxn02085), EC 4.2.1.49
   4-Imidazolone-5-propanoate → H2O + Urocanate  (cytosol)

13. L-Histidinol-phosphate phosphohydrolase (rxn02160), EC 3.1.3.15
   H2O + L-histidinol-phosphate → Phosphate + H+ + L-Histidinol  (cytosol)

14. Imidazole acetaldehyde:NAD+ oxidoreductase (rxn02853), EC 1.2.1.3
   H2O + NAD + Imidazole acetaldehyde → NADH + 2 H+ + 4-Imidazoleacetate  (cytosol)